One subsystem of EMBL GEMs Neisseria weaveri NCTC13585, a genome-scale metabolic model of Neisseria weaveri NCTC13585: 119 reactions and 97 genes.
The model file names no subsystems; reactions are grouped by the subsystem or pathway that their identifiers have in BiGG, VMH, KEGG or MetaCyc, so a group may be only a fragment of its pathway.

1. 4-amino-4-deoxychorismate synthase, EC 2.6.1.85
   Chorismate + L-Glutamine => 4-amino-4-deoxychorismate + L-Glutamate  (cytosol)
   Genes: WP_064130989.1

2. 4-aminobenzoate synthase, EC 4.1.3.38
   4-amino-4-deoxychorismate => 4-Aminobenzoate + H+ + Pyruvate  (cytosol)
   Genes: WP_004283689.1 or WP_064130989.1

3. Dihydropteroate synthase, EC 2.5.1.15
   4-Aminobenzoate + 6-hydroxymethyl-dihydropterin pyrophosphate => Dihydropteroate + Diphosphate  (cytosol)
   Genes: WP_004284642.1

4. Dihydrofolate synthase, EC 6.3.2.17
   ATP + Dihydropteroate + L-Glutamate => ADP + 7,8-Dihydrofolate + H+ + Phosphate  (cytosol)
   Genes: WP_064130327.1

5. Dihydrofolate reductase, EC 1.5.1.3
   7,8-Dihydrofolate + H+ + NADPH <=> NADP+ + 5,6,7,8-Tetrahydrofolate  (cytosol)
   Genes: WP_064130281.1

6. 1-deoxy-D-xylulose 5-phosphate synthase, EC 2.2.1.7
   Glyceraldehyde 3-phosphate + H+ + Pyruvate => CO2 + 1-deoxy-D-xylulose 5-phosphate  (cytosol)
   Genes: WP_064130832.1

7. 1-deoxy-D-xylulose reductoisomerase, EC 1.1.1.267
   1-deoxy-D-xylulose 5-phosphate + H+ + NADPH => 2-C-methyl-D-erythritol 4-phosphate + NADP+  (cytosol)
   Genes: WP_004283153.1

8. 2-C-methyl-D-erythritol 4-phosphate cytidylyltransferase, EC 2.7.7.60
   2-C-methyl-D-erythritol 4-phosphate + CTP + H+ => 4-(cytidine 5'-diphospho)-2-C-methyl-D-erythritol + Diphosphate  (cytosol)
   Genes: WP_004285877.1

9. 4-(cytidine 5'-diphospho)-2-C-methyl-D-erythritol kinase, EC 2.7.1.148
   4-(cytidine 5'-diphospho)-2-C-methyl-D-erythritol + ATP => 2-phospho-4-(cytidine 5'-diphospho)-2-C-methyl-D-erythritol + ADP + H+  (cytosol)
   Genes: WP_064130289.1

10. 2-C-methyl-D-erythritol 2,4-cyclodiphosphate synthase, EC 4.6.1.12
   2-phospho-4-(cytidine 5'-diphospho)-2-C-methyl-D-erythritol => 2-C-methyl-D-erythritol 2,4-cyclodiphosphate + CMP  (cytosol)
   Genes: WP_064130675.1

11. 2C-methyl-D-erythritol 2,4 cyclodiphosphate dehydratase
   2-C-methyl-D-erythritol 2,4-cyclodiphosphate + NADH => 1-hydroxy-2-methyl-2-(E)-butenyl 4-diphosphate + H2O + NAD+  (cytosol)
   Genes: WP_004283611.1

12. 1-hydroxy-2-methyl-2-(E)-butenyl 4-diphosphate reductase (dmpp), EC 1.17.1.2
   H+ + 1-hydroxy-2-methyl-2-(E)-butenyl 4-diphosphate + NADH => Dimethylallyl diphosphate + H2O + NAD+  (cytosol)
   Genes: WP_004284358.1 or WP_064130293.1

13. Dimethylallyltranstransferase, EC 2.5.1.1
   Dimethylallyl diphosphate + Isopentenyl diphosphate => Geranyl diphosphate + Diphosphate  (cytosol)
   Genes: WP_004284471.1

14. Geranyltranstransferase, EC 2.5.1.10
   Geranyl diphosphate + Isopentenyl diphosphate => Farnesyl diphosphate + Diphosphate  (cytosol)
   Genes: WP_004284471.1 or WP_064130359.1

15. Octaprenyl pyrophosphate synthase, EC 2.5.1.90
   Farnesyl diphosphate + 5 Isopentenyl diphosphate => All-trans-Octaprenyl diphosphate + 5 Diphosphate  (cytosol)
   Genes: WP_004284030.1

16. 1,4-dihydroxy-2-naphthoate octaprenyltransferase
   1,4-Dihydroxy-2-naphthoate + All-trans-Octaprenyl diphosphate => 2-Demethylmenaquinone 8 + CO2 + H+ + Diphosphate  (cytosol)
   Genes: WP_082888024.1

17. S-adenosylmethione:2-demethylmenaquinone methyltransferase
   2-Demethylmenaquinone 8 + S-Adenosyl-L-methionine => S-Adenosyl-L-homocysteine + H+ + Menaquinone 8  (cytosol)
   Genes: WP_004283583.1 or WP_064130268.1

18. L-aspartate oxidase
   L-Aspartate + Menaquinone 8 => H+ + Iminoaspartate + Menaquinol 8  (cytosol)
   Genes: WP_064130665.1

19. Quinolinate synthase, EC 2.5.1.72
   Dihydroxyacetone phosphate + Iminoaspartate => 2 H2O + Phosphate + Quinolinate  (cytosol)
   Genes: WP_064130664.1

20. Nicotinate-nucleotide diphosphorylase (carboxylating), EC 2.4.2.19
   2 H+ + 5-Phospho-alpha-D-ribose 1-diphosphate + Quinolinate => CO2 + Nicotinate D-ribonucleotide + Diphosphate  (cytosol)
   Genes: WP_064130663.1

21. 1,4-dihydroxy-2-naphthoate octaprenyltransferase, EC 2.5.1.74
   1,4-Dihydroxy-2-naphthoate + H+ + All-trans-Octaprenyl diphosphate => 2-Demethylmenaquinol 8 + CO2 + Diphosphate  (cytosol)
   Genes: WP_082888024.1

22. S-adenosylmethione:2-demthylmenaquinole methyltransferase (menaquinone 8), EC 2.1.1.163
   2-Demethylmenaquinol 8 + S-Adenosyl-L-methionine => S-Adenosyl-L-homocysteine + H+ + Menaquinol 8  (cytosol)
   Genes: WP_004283583.1

23. Hydroxybenzoate octaprenyltransferase, EC 2.5.1.39
   4-Hydroxybenzoate + All-trans-Octaprenyl diphosphate => 3-Octaprenyl-4-hydroxybenzoate + Diphosphate  (cytosol)
   Genes: WP_064130241.1

24. Octaprenyl-hydroxybenzoate decarboxylase, EC 4.1.1.98
   3-Octaprenyl-4-hydroxybenzoate + H+ => 2-Octaprenylphenol + CO2  (cytosol)
   Genes: WP_064130223.1

25. 2-Octaprenylphenol hydroxylase
   2-Octaprenylphenol + 0.5 O2 => 2-Octaprenyl-6-hydroxyphenol  (cytosol)
   Genes: WP_036494924.1

26. Undecaprenyl diphosphate synthase, EC 2.5.1, 2.5.1.31, 2.5.1.
   Farnesyl diphosphate + 8 Isopentenyl diphosphate => 8 Diphosphate + Undecaprenyl diphosphate  (cytosol)
   Genes: WP_004283155.1

27. 1-hydroxy-2-methyl-2-(E)-butenyl 4-diphosphate reductase (ipdp), EC 1.17.1.2
   H+ + 1-hydroxy-2-methyl-2-(E)-butenyl 4-diphosphate + NADH => H2O + Isopentenyl diphosphate + NAD+  (cytosol)
   Genes: WP_004284358.1 or WP_064130293.1

28. Pyridoxine 5'-phosphate synthase
   1-deoxy-D-xylulose 5-phosphate + NAD+ + O-Phospho-4-hydroxy-L-threonine => CO2 + H+ + 2 H2O + NADH + Pyridoxine 5'-phosphate + Phosphate  (cytosol)
   Genes: WP_004282428.1 and WP_004283509.1

29. Pyridoxine 5'-phosphate oxidase, EC 1.4.3.5
   O2 + Pyridoxine 5'-phosphate => Hydrogen peroxide + Pyridoxal 5'-phosphate  (cytosol)
   Genes: WP_004283350.1 or WP_064130329.1

30. D-alanine transaminase
   D-Alanine + Pyridoxal 5'-phosphate => Pyridoxamine 5'-phosphate + Pyruvate  (cytosol)
   Genes: WP_064130643.1

31. Hypothetical enyme, EC 3.1.3.74
   H2O + Pyridoxamine 5'-phosphate => Phosphate + Pyridoxamine  (cytosol)

32. Pyridoxamine 5'-phosphate oxidase, EC 1.4.3.5
   H2O + O2 + Pyridoxamine 5'-phosphate => Hydrogen peroxide + Ammonium + Pyridoxal 5'-phosphate  (cytosol)
   Genes: WP_004283350.1 or WP_064130329.1

33. Alanine transaminase
   L-Alanine + Pyridoxal 5'-phosphate => Pyridoxamine 5'-phosphate + Pyruvate  (cytosol)
   Genes: WP_064130643.1

34. Pyridoxal 5-phosphate phosphatase, EC 3.1.3.74
   H2O + Pyridoxal 5'-phosphate => Phosphate + Pyridoxal  (cytosol)
   Genes: WP_004285019.1

35. Pyridoxal kinase, EC 2.7.1.35
   ATP + Pyridoxal => ADP + H+ + Pyridoxal 5'-phosphate  (cytosol)

36. Pyridoxine 5-phosphate phosphatase, EC 3.1.3.74
   H2O + Pyridoxine 5'-phosphate => Phosphate + Pyridoxine  (cytosol)
   Genes: WP_004285019.1

37. Thiazole phosphate synthesis
   ATP + L-Cysteine + 1-deoxy-D-xylulose 5-phosphate + L-Tyrosine => 4-Methyl-5-(2-phosphoethyl)-thiazole + L-Alanine + AMP + CO2 + H+ + H2O + Diphosphate + 4-Hydroxy-benzyl alcohol  (cytosol)
   Genes: WP_064130228.1 or WP_064130857.1

38. Thiamine-phosphate diphosphorylase, EC 2.5.1.3
   2-Methyl-4-amino-5-hydroxymethylpyrimidine diphosphate + 4-Methyl-5-(2-phosphoethyl)-thiazole + H+ => Diphosphate + Thiamin monophosphate  (cytosol)
   Genes: WP_004283949.1

39. Thiamine-phosphate kinase, EC 2.7.4.16
   ATP + Thiamin monophosphate => ADP + Thiamine diphosphate  (cytosol)
   Genes: WP_064130228.1

40. Gamma-glutamylcysteine synthetase, EC 6.3.2.2
   ATP + L-Cysteine + L-Glutamate => ADP + Gamma-L-Glutamyl-L-cysteine + H+ + Phosphate  (cytosol)

41. Glutathione synthetase, EC 6.3.2.3
   ATP + Gamma-L-Glutamyl-L-cysteine + Glycine => ADP + Reduced glutathione + H+ + Phosphate  (cytosol)
   Genes: WP_064130343.1

42. Formaldehyde glutathione ligase (spontaneous), EC 4.4.1.22
   Formaldehyde + Reduced glutathione <=> Hydroxymethylglutathione  (cytosol)
   Genes: none (spontaneous)

43. Formaldehyde dehydrogenase, EC 1.1.1, 1.1.1.284
   Hydroxymethylglutathione + NAD+ <=> S-Formylglutathione + H+ + NADH  (cytosol)

44. S-Formylglutathione hydralase, EC 3.1.2.12
   S-Formylglutathione + H2O => Formate + Reduced glutathione + H+  (cytosol)
   Genes: WP_064130579.1

45. Glutathione oxidoreductase, EC 1.8.1.7
   Oxidized glutathione + H+ + NADPH <=> 2 Reduced glutathione + NADP+  (cytosol)

46. Glutamyl-tRNA synthetase, EC 6.1.1.24
   ATP + L-Glutamate + TRNA (Glu) => AMP + L-Glutamyl-tRNA(Glu) + Diphosphate  (cytosol)
   Genes: WP_064130879.1

47. Glutamyl-tRNA reductase, EC 1.2.1.70
   L-Glutamyl-tRNA(Glu) + H+ + NADPH => L-Glutamate 1-semialdehyde + NADP+ + TRNA (Glu)  (cytosol)
   Genes: WP_004285090.1

48. Glutamate-1-semialdehyde aminotransferase, EC 5.4.3.8
   L-Glutamate 1-semialdehyde <=> 5-Amino-4-oxopentanoate  (cytosol)
   Genes: WP_064130892.1

49. Porphobilinogen synthase, EC 4.2.1.24
   2 5-Amino-4-oxopentanoate => H+ + 2 H2O + Porphobilinogen  (cytosol)
   Genes: WP_004283669.1

50. Hydroxymethylbilane synthase, EC 4.3.1.8
   H2O + 4 Porphobilinogen => Hydroxymethylbilane + 4 Ammonium  (cytosol)
   Genes: WP_064130638.1

51. Uroporphyrinogen-III synthase, EC 4.2.1.75
   Hydroxymethylbilane => H2O + Uroporphyrinogen III  (cytosol)
   Genes: WP_064130639.1

52. Uroporphyrinogen decarboxylase (uroporphyrinogen III), EC 4.1.1.37
   4 H+ + Uroporphyrinogen III => 4 CO2 + Coproporphyrinogen III  (cytosol)
   Genes: WP_064130383.1

53. Coproporphyrinogen oxidase (O2 required), EC 1.3.3.3
   Coproporphyrinogen III + 2 H+ + O2 => 2 CO2 + 2 H2O + Protoporphyrinogen IX  (cytosol)
   Genes: WP_004284252.1

54. Protoporphyrinogen oxidase (aerobic), EC 1.3.3.4
   1.5 O2 + Protoporphyrinogen IX => 3 H2O + Protoporphyrin  (cytosol)
   Genes: WP_004284523.1 or WP_064130853.1

55. Ferrochelatase, EC 4.99.1.1
   Fe2+ + Protoporphyrin => 2 H+ + Protoheme  (cytosol)
   Genes: WP_004283313.1

56. Oxygen Independent coproporphyrinogen-III oxidase, EC 1.3.99.22
   2 S-Adenosyl-L-methionine + Coproporphyrinogen III => 2 CO2 + 2 5'-Deoxyadenosine + 2 L-Methionine + Protoporphyrinogen IX  (cytosol)
   Genes: WP_004285708.1 or WP_064130261.1

57. 5'-deoxyadenosine nuclosidase
   5'-Deoxyadenosine + H2O => 5'-deoxyribose + Adenine  (cytosol)
   Genes: WP_004285268.1

58. O-Phospho-4-hydroxy-L-threonine:2-oxoglutarate aminotransferase, EC 2.6.1.52
   L-Glutamate + 2-Oxo-3-hydroxy-4-phosphobutanoate <=> 2-Oxoglutarate + O-Phospho-4-hydroxy-L-threonine  (cytosol)
   Genes: WP_004282630.1

59. 4-amino-2-methyl-5-phosphomethylpyrimidine synthetase
   5-amino-1-(5-phospho-D-ribosyl)imidazole + H2O => 4-Amino-2-methyl-5-phosphomethylpyrimidine + 2 Formate + 4 H+  (cytosol)
   Genes: WP_064130926.1

60. Phosphomethylpyrimidine kinase, EC 2.7.4.7
   4-Amino-2-methyl-5-phosphomethylpyrimidine + ATP => 2-Methyl-4-amino-5-hydroxymethylpyrimidine diphosphate + ADP  (cytosol)
   Genes: WP_064130330.1

61. 2-Methyl-4-amino-5-hydroxymethylpyrimidine diphosphatase
   2-Methyl-4-amino-5-hydroxymethylpyrimidine diphosphate + H2O => 4-Amino-2-methyl-5-phosphomethylpyrimidine + H+ + Phosphate  (cytosol)
   Genes: WP_004285019.1

62. 4-amino-2-methyl-5-phosphomethylpyrimidine synthetase
   5-amino-1-(5-phospho-D-ribosyl)imidazole + H2O + NAD+ => 4-Amino-2-methyl-5-phosphomethylpyrimidine + 2 Formate + 3 H+ + NADH  (cytosol)
   Genes: WP_064130926.1

63. Aspartate 1-decarboxylase, EC 4.1.1.15
   L-Aspartate + H+ => Beta-Alanine + CO2  (cytosol)
   Genes: WP_004283434.1

64. Pantothenate synthase, EC 6.3.2.1
   Beta-Alanine + ATP + (R)-Pantoate => AMP + H+ + (R)-Pantothenate + Diphosphate  (cytosol)
   Genes: WP_004284347.1

65. Pantothenate kinase, EC 2.7.1.33
   ATP + (R)-Pantothenate => D-4'-Phosphopantothenate + ADP + H+  (cytosol)
   Genes: WP_064130969.1

66. Phosphopantothenate-cysteine ligase, EC 6.3.2.5
   D-4'-Phosphopantothenate + CTP + L-Cysteine => N-((R)-4-Phosphopantothenoyl)-L-cysteine + CMP + H+ + Diphosphate  (cytosol)
   Genes: WP_004283344.1

67. Phosphopantothenoylcysteine decarboxylase, EC 4.1.1.36
   N-((R)-4-Phosphopantothenoyl)-L-cysteine + H+ => CO2 + Pantetheine 4'-phosphate  (cytosol)
   Genes: WP_004283344.1

68. Pantetheine-phosphate adenylyltransferase, EC 2.7.7.3
   ATP + H+ + Pantetheine 4'-phosphate => Dephospho-CoA + Diphosphate  (cytosol)
   Genes: WP_081463175.1

69. Dephospho-CoA kinase, EC 2.7.1.24
   ATP + Dephospho-CoA => ADP + CoA + H+  (cytosol)
   Genes: WP_064130789.1

70. L-aspartate oxidase
   L-Aspartate + Ubiquinone-8 => H+ + Iminoaspartate + Ubiquinol-8  (cytosol)
   Genes: WP_064130665.1

71. L-aspartate oxidase, EC 1.5.99
   L-Aspartate + Fumarate => H+ + Iminoaspartate + Succinate  (cytosol)
   Genes: WP_064130665.1

72. L-aspartate oxidase, EC 1.4.3.16
   L-Aspartate + O2 => H+ + Hydrogen peroxide + Iminoaspartate  (cytosol)
   Genes: WP_064130665.1

73. Biotin synthase (ala-L producing)
   L-Cysteine + Dethiobiotin => L-Alanine + Biotin + 2 H+  (cytosol)
   Genes: WP_064130978.1

74. Biotin synthase, EC 2.8.1.6
   Dethiobiotin + 2 Sulfur <=> Biotin + Hydrogen sulfide  (cytosol)

75. Biotin synthase, EC 2.8.1.6
   S-Adenosyl-L-methionine + Dethiobiotin + Sulfur => Biotin + 5'-Deoxyadenosine + H+ + L-Methionine  (cytosol)
   Genes: WP_064130978.1

76. Chorismate pyruvate lyase, EC 4.1.3.40
   Chorismate => 4-Hydroxybenzoate + Pyruvate  (cytosol)
   Genes: WP_064130240.1

77. 3,4-Dihydroxy-2-butanone-4-phosphate synthase, EC 4.1.99.12
   D-Ribulose 5-phosphate => 3,4-dihydroxy-2-butanone 4-phosphate + Formate + H+  (cytosol)
   Genes: WP_004284240.1

78. Riboflavin synthase, EC 2.5.1.78
   4-(1-D-Ribitylamino)-5-aminouracil + 3,4-dihydroxy-2-butanone 4-phosphate => 6,7-Dimethyl-8-(1-D-ribityl)lumazine + 2 H2O + Phosphate  (cytosol)
   Genes: WP_040669729.1 or WP_064130612.1

79. Riboflavin synthase, EC 2.5.1.9
   2 6,7-Dimethyl-8-(1-D-ribityl)lumazine => 4-(1-D-Ribitylamino)-5-aminouracil + Riboflavin  (cytosol)
   Genes: WP_064130612.1

80. Riboflavin kinase, EC 2.7.1.26
   ATP + Riboflavin => ADP + FMN + H+  (cytosol)
   Genes: WP_004284224.1

81. FMN adenylyltransferase, EC 2.7.7.2
   ATP + FMN + H+ => FAD + Diphosphate  (cytosol)
   Genes: WP_004284224.1

82. Erythrose 4-phosphate dehydrogenase, EC 1.2.1.72
   D-Erythrose 4-phosphate + H2O + NAD+ <=> 4-Phospho-D-erythronate + 2 H+ + NADH  (cytosol)
   Genes: WP_004282883.1

83. Erythronate 4-phosphate (4per) dehydrogenase, EC 1.1.1.290
   4-Phospho-D-erythronate + NAD+ <=> H+ + NADH + 2-Oxo-3-hydroxy-4-phosphobutanoate  (cytosol)

84. FAD reductase, EC 1.5.1.45
   FAD + H+ + NADH => FADH2 + NAD+  (cytosol)
   Genes: WP_064130834.1

85. GDP diphosphokinase, EC 2.7.6.5
   ATP + GDP => AMP + H+ + Guanosine 3',5'-bis(diphosphate)  (cytosol)
   Genes: WP_004285031.1 or WP_036494306.1

86. Guanosine-3',5'-bis(diphosphate) 3'-diphosphatase, EC 3.1.7.2
   H2O + Guanosine 3',5'-bis(diphosphate) => GDP + Diphosphate  (cytosol)
   Genes: WP_036494306.1

87. Glutathione hydralase (periplasmic), EC 3.4.19, 3.4.19.13
   Reduced glutathione + H2O => Cys-Gly + L-Glutamate  (periplasm)

88. GTP cyclohydrolase I, EC 3.5.4.16
   GTP + H2O => 2-Amino-4-hydroxy-6-(erythro-1,2,3-trihydroxypropyl)dihydropteridine triphosphate + Formate + H+  (cytosol)
   Genes: WP_004283782.1 or WP_004283801.1

89. Dihydroneopterin triphosphate pyrophosphatase, EC 3.6.1.67
   2-Amino-4-hydroxy-6-(erythro-1,2,3-trihydroxypropyl)dihydropteridine triphosphate + H2O => Dihydroneopterin monophosphate + H+ + Diphosphate  (cytosol)
   Genes: WP_004283426.1 or WP_004283512.1 or WP_004283660.1 or WP_036494485.1 or WP_064130911.1

90. Dihydroneopterin monophosphate dephosphorylase, EC 3.6.1.-
   Dihydroneopterin monophosphate + H2O => Dihydroneopterin + Phosphate  (cytosol)
   Genes: WP_004283660.1 or WP_004284455.1 or WP_036494485.1 or WP_064130911.1

91. Dihydroneopterin aldolase reversible, EC 4.1.2.25
   Dihydroneopterin <=> 6-hydroxymethyl dihydropterin + Glycolaldehyde  (cytosol)
   Genes: WP_004283351.1

92. 6-hydroxymethyl-dihydropterin pyrophosphokinase, EC 2.7.6.3
   6-hydroxymethyl dihydropterin + ATP => 6-hydroxymethyl-dihydropterin pyrophosphate + AMP + H+  (cytosol)
   Genes: WP_064130571.1

93. GTP cyclohydrolase II (25drapp), EC 3.5.4.25
   GTP + 3 H2O => 2,5-Diamino-6-(ribosylamino)-4-(3H)-pyrimidinone 5'-phosphate + Formate + 2 H+ + Diphosphate  (cytosol)
   Genes: WP_004282856.1 or WP_004284240.1

94. Diaminohydroxyphosphoribosylaminopryrimidine deaminase (25drapp), EC 3.5.4.26
   2,5-Diamino-6-(ribosylamino)-4-(3H)-pyrimidinone 5'-phosphate + H+ + H2O => 5-Amino-6-(5'-phosphoribosylamino)uracil + Ammonium  (cytosol)
   Genes: WP_004286248.1

95. 5-amino-6-(5-phosphoribosylamino)uracil reductase, EC 1.1.1.193
   5-Amino-6-(5'-phosphoribosylamino)uracil + H+ + NADPH => 5-Amino-6-(5'-phosphoribitylamino)uracil + NADP+  (cytosol)
   Genes: WP_004286248.1

96. Pyrimidine phosphatase, EC 3.1.3.-
   5-Amino-6-(5'-phosphoribitylamino)uracil + H2O => 4-(1-D-Ribitylamino)-5-aminouracil + Phosphate  (cytosol)
   Genes: WP_004282609.1

97. GTP diphosphokinase, EC 2.7.6.5
   ATP + GTP => AMP + Guanosine 3'-diphosphate 5'-triphosphate + H+  (cytosol)
   Genes: WP_004285031.1

98. Guanosine 3'-diphosphate 5'-triphosphate 3'-diphosphatase, EC 3.1.7.2
   Guanosine 3'-diphosphate 5'-triphosphate + H2O => GTP + Diphosphate  (cytosol)
   Genes: WP_036494306.1

99. Guanosine-5'-triphosphate,3'-diphosphate diphosphatase, EC 3.6.1.40
   Guanosine 3'-diphosphate 5'-triphosphate + H2O => H+ + Phosphate + Guanosine 3',5'-bis(diphosphate)  (cytosol)
   Genes: WP_004283568.1

100. Hydroxymethylpyrimidine kinase (ATP), EC 2.7.1.49
   4-Amino-5-hydroxymethyl-2-methylpyrimidine + ATP => 4-Amino-2-methyl-5-phosphomethylpyrimidine + ADP + H+  (cytosol)
   Genes: WP_064130330.1

101. Lipoyl(octanoyl) transferase
   H+ + Octanoyl-ACP (n-C8:0ACP) => Acyl carrier protein + Octanoate (protein bound)  (cytosol)
   Genes: WP_064130575.1

102. Lipoate synthase
   [4Fe-4S] iron-sulfur cluster + 2 S-Adenosyl-L-methionine + H+ + NAD+ + Octanoate (protein bound) => [2Fe-2S] iron-sulfur cluster + 2 5'-Deoxyadenosine + 2 Fe2+ + Lipoate (protein bound) + 2 L-Methionine + NADH  (cytosol)
   Genes: WP_064130576.1

103. Biotin synthase
   [2Fe-2S] iron-sulfur cluster + S-Adenosyl-L-methionine + Dethiobiotin => [2Fe-1S] desulfurated iron-sulfur cluster + Biotin + 5'-Deoxyadenosine + H+ + L-Methionine  (cytosol)
   Genes: WP_064130978.1

104. ISC [2Fe-2S] regeneration
   [2Fe-1S] desulfurated iron-sulfur cluster + IscS with bound sulfur + IscU scaffold protein => 4 H+ + IscS sulfur acceptor protein + IscU with bound [2Fe-2S] cluster  (cytosol)
   Genes: WP_004284914.1 and WP_064130367.1

105. ISC Cysteine desulfuration
   L-Cysteine + IscS sulfur acceptor protein => L-Alanine + IscS with bound sulfur  (cytosol)
   Genes: WP_064130367.1

106. ISC [2Fe-2S] Synthesis II
   FADH2 + 2 Fe2+ + 2 IscS with bound sulfur + IscU with bound [2Fe-2S] cluster => FAD + 6 H+ + 2 IscS sulfur acceptor protein + IscU with two bound [2Fe-2S] clusters  (cytosol)
   Genes: WP_004284914.1 and WP_004285228.1 and WP_064130367.1

107. ISC [4Fe-4S] Reduction
   FADH2 + 2 H+ + IscU with two bound [2Fe-2S] clusters => FAD + IscU with bound [4Fe-4S] cluster  (cytosol)
   Genes: WP_004284914.1

108. ISC [4Fe-4S] Transfer
   4 H+ + IscU with bound [4Fe-4S] cluster => [4Fe-4S] iron-sulfur cluster + IscU scaffold protein  (cytosol)
   Genes: WP_004284914.1 and WP_004284919.1

109. ISC [2Fe-2S] Transfer
   4 H+ + IscU with bound [2Fe-2S] cluster => [2Fe-2S] iron-sulfur cluster + IscU scaffold protein  (cytosol)
   Genes: WP_004284914.1 and WP_004284919.1

110. 3-methyl-2-oxobutanoate hydroxymethyltransferase, EC 2.1.2.11
   3-Methyl-2-oxobutanoate + H2O + 5,10-Methylenetetrahydrofolate => 2-Dehydropantoate + 5,6,7,8-Tetrahydrofolate  (cytosol)
   Genes: WP_064130570.1

111. 2-dehydropantoate 2-reductase, EC 1.1.1.169
   2-Dehydropantoate + H+ + NADPH => NADP+ + (R)-Pantoate  (cytosol)

112. NAD diphosphatase, EC 3.6.1.9
   H2O + NAD+ => AMP + 2 H+ + NMN  (cytosol)
   Genes: WP_064130291.1

113. Nicotinamide-nucleotide adenylyltransferase, EC 2.7.7.18
   ATP + H+ + NMN => NAD+ + Diphosphate  (cytosol)
   Genes: WP_004285973.1

114. NAD kinase, EC 2.7.1.23
   ATP + NAD+ => ADP + H+ + NADP+  (cytosol)
   Genes: WP_004284241.1

115. NAD nucleosidase, EC 3.5.1.-
   H2O + NAD+ => ADPribose + H+ + Nicotinamide  (cytosol)

116. Nicotinamidase, EC 3.5.1.19
   H2O + Nicotinamide => Nicotinate + Ammonium  (cytosol)
   Genes: WP_004284481.1

117. Nicotinic acid mononucleotide pyrophosphorylase, EC 6.3.4.21
   ATP + H2O + Nicotinate + 5-Phospho-alpha-D-ribose 1-diphosphate => ADP + Nicotinate D-ribonucleotide + Phosphate + Diphosphate  (cytosol)
   Genes: WP_064130990.1

118. NAD synthase (nh3), EC 6.3.1.5
   ATP + Deamino-NAD+ + Ammonium => AMP + H+ + NAD+ + Diphosphate  (cytosol)
   Genes: WP_064130323.1

119. Naphthoate synthase, EC 4.1.3.36
   O-Succinylbenzoyl-CoA => CoA + 1,4-Dihydroxy-2-naphthoate  (cytosol)

Subsystem: Cofactor and Prosthetic Group Biosynthesis